EMBL GEMs Pseudooceanicola batsensis HTCC2597: Polyprenyl Metabolism
Organism: Pseudooceanicola batsensis HTCC2597
3 reactions and 2 genes.
The model file names no subsystems; reactions are grouped by the subsystem or pathway that their identifiers have in BiGG, VMH, KEGG or MetaCyc, so a group may be only a fragment of its pathway.

1. Decaprenyl synthase, EC 2.5.1.91
   Farnesyl diphosphate + 7 Isopentenyl diphosphate => 7 Diphosphate + All trans Decaprenyl diphosphate  (cytosol)
   Genes: WP_009804607.1

2. Undecaprenyl-diphosphate synthase
   Isopentenyl diphosphate + All trans Decaprenyl diphosphate => Diphosphate + Undecaprenyl diphosphate  (cytosol)
   Genes: WP_009804607.1

3. 2C-methyl-D-erythritol 2,4 cyclodiphosphate dehydratase
   2-C-methyl-D-erythritol 2,4-cyclodiphosphate + H+ => 1-hydroxy-2-methyl-2-(E)-butenyl 4-diphosphate + H2O  (cytosol)
   Genes: WP_009804642.1